# Teichoic acid biosynthesis - Sulfuritalea hydrogenivorans
KEGG pathway shd00552
Organism: Sulfuritalea hydrogenivorans (Prokaryotes > Bacteria > Betaproteobacteria > Sulfuritalea)
Genes are placed on KEGG's reference pathway by orthology. The organism may not use every step.
Class: Metabolism > Glycan biosynthesis and metabolism

Reactions
- di-trans,poly-cis-Undecaprenyl diphosphate => di-trans,poly-cis-Undecaprenyl phosphate. di-trans,poly-cis-Undecaprenyl diphosphate + H2O <=> di-trans,poly-cis-Undecaprenyl phosphate + Orthophosphate (R05627, EC 3.6.1.27). Catalysed by undecaprenyl-diphosphatase: uppP (SUTH_03407).
- UDP-D-glucose + 1,2-Diacyl-sn-glycerol => alpha-Glc-DAG. UDP-D-glucose + 1,2-Diacyl-sn-glycerol <=> UDP + alpha-Glc-DAG (R12902, EC 2.4.1.337). Catalysed by 1,2-diacylglycerol 3-alpha-glucosyltransferase: SUTH_01358.
